Tryptophan metabolism - Microbulbifer agarilyticus
KEGG pathway maga00380
Organism: Microbulbifer agarilyticus (Prokaryotes > Bacteria > other Gammaproteobacteria > Microbulbifer)
Genes are placed on KEGG's reference pathway by orthology. The organism may not use every step.
Only part of this genome's gene assignments is listed here.
Class: Metabolism > Amino acid metabolism

Reactions
L-Tryptophan => L-Formylkynurenine. L-Tryptophan + Oxygen <=> L-Formylkynurenine (R00678, EC 1.13.11.11). Catalysed by tryptophan 2,3-dioxygenase: Mag101_14230.
3-Hydroxyanthranilate => Cinnavalininate. 2 3-Hydroxyanthranilate + 4 Oxygen <=> Cinnavalininate + 2 Superoxide + 2 Hydrogen peroxide + 2 H+ (R02670, EC 1.11.1.21). Catalysed by catalase-peroxidase: Mag101_02915, Mag101_05955, Mag101_07075.
Indole-3-acetaldehyde => Indole-3-acetate. Indole-3-acetaldehyde + NAD+ + H2O <=> Indole-3-acetate + NADH + H+ (R02678, EC 1.2.1.3). Catalysed by aldehyde dehydrogenase (NAD+): Mag101_00170, Mag101_11055.
(Indol-3-yl)acetamide => Indole-3-acetate. (Indol-3-yl)acetamide + H2O <=> Indole-3-acetate + Ammonia (R03096, EC 3.5.1.4). Catalysed by amidase: Mag101_06090.
3-Hydroxykynurenamine => 4,8-Dihydroxyquinoline. 3-Hydroxykynurenamine + Oxygen <=> 4,8-Dihydroxyquinoline + Ammonia + Hydrogen peroxide (R04907, EC 1.4.3.4). Catalysed by monoamine oxidase: Mag101_15875.
2-Oxoadipate => Glutaryl-CoA. 2-Oxoadipate + CoA + NAD+ <=> Glutaryl-CoA + CO2 + NADH + H+ (R01933, EC 1.2.1.-). Catalysed by dihydrolipoyl dehydrogenase: Mag101_05130, Mag101_11230; 2-oxoglutarate dehydrogenase E2 component (dihydrolipoamide succinyltransferase): Mag101_05125.
Glutaryl-CoA => Crotonoyl-CoA. Glutaryl-CoA + Electron-transferring flavoprotein <=> Crotonoyl-CoA + Reduced electron-transferring flavoprotein + CO2 (R02488, EC 1.3.8.6). Catalysed by glutaryl-CoA dehydrogenase: Mag101_09210.
Crotonoyl-CoA => (S)-3-Hydroxybutanoyl-CoA. (S)-3-Hydroxybutanoyl-CoA <=> Crotonoyl-CoA + H2O (R03026, EC 4.2.1.17). Catalysed by 3-hydroxyacyl-CoA dehydrogenase / enoyl-CoA hydratase / 3-hydroxybutyryl-CoA epimerase: Mag101_11345; 3-hydroxyacyl-CoA dehydrogenase / enoyl-CoA hydratase / 3-hydroxybutyryl-CoA epimerase / enoyl-CoA isomerase: Mag101_06890.
(S)-3-Hydroxybutanoyl-CoA => Acetoacetyl-CoA. (S)-3-Hydroxybutanoyl-CoA + NAD+ <=> Acetoacetyl-CoA + NADH + H+ (R01975, EC 1.1.1.35). Catalysed by 3-hydroxyacyl-CoA dehydrogenase / enoyl-CoA hydratase / 3-hydroxybutyryl-CoA epimerase: Mag101_11345; 3-hydroxyacyl-CoA dehydrogenase / enoyl-CoA hydratase / 3-hydroxybutyryl-CoA epimerase / enoyl-CoA isomerase: Mag101_06890.
Acetoacetyl-CoA => Acetyl-CoA. 2 Acetyl-CoA <=> CoA + Acetoacetyl-CoA (R00238, EC 2.3.1.9). Catalysed by acetyl-CoA C-acetyltransferase: Mag101_11350, Mag101_13355, Mag101_17275, Mag101_17280.
5-Hydroxykynurenamine => 4,6-Dihydroxyquinoline. 5-Hydroxykynurenamine + H2O + Oxygen <=> 4,6-Dihydroxyquinoline + Ammonia + Hydrogen peroxide + H2O (R04908, EC 1.4.3.4). Catalysed by monoamine oxidase: Mag101_15875.
Serotonin => 5-Hydroxyindoleacetaldehyde. Serotonin + H2O + Oxygen <=> 5-Hydroxyindoleacetaldehyde + Ammonia + Hydrogen peroxide (R02908, EC 1.4.3.4). Catalysed by monoamine oxidase: Mag101_15875.
5-Hydroxyindoleacetaldehyde => 5-Hydroxyindoleacetate. 5-Hydroxyindoleacetaldehyde + NAD+ + H2O <=> 5-Hydroxyindoleacetate + H+ + NADH (R04903, EC 1.2.1.3). Catalysed by aldehyde dehydrogenase (NAD+): Mag101_00170, Mag101_11055.
Tryptamine => Indole-3-acetaldehyde. Tryptamine + H2O + Oxygen <=> Indole-3-acetaldehyde + Ammonia + Hydrogen peroxide (R02173, EC 1.4.3.4). Catalysed by monoamine oxidase: Mag101_15875.
